A KEGG organism pathway
Organism: Hydrogenimonas sp. MAG (Prokaryotes > Bacteria > Campylobacterota > Hydrogenimonas)
Derived from the reference map by orthology, which does not show that the pathway is active here.

Reactions
- Hydrogen selenide => Selenophosphoric acid. ATP + Hydrogen selenide + H2O <=> AMP + Selenophosphoric acid + Orthophosphate (R03595, EC 2.7.9.3). Catalysed by selenide, water dikinase: NNO_1255.
- Selenate => Adenylyl selenate. ATP + Selenate <=> Diphosphate + Adenylyl selenate (R04929, EC 2.7.7.4). Catalysed by sulfate adenylyltransferase subunit 1: NNO_0482, NNO_1393; sulfate adenylyltransferase subunit 2: NNO_0480, NNO_1392; sulfate adenylyltransferase: NNO_1454.
- L-Selenocystathionine => Selenohomocysteine. L-Selenocystathionine + H2O <=> Selenohomocysteine + Ammonia + Pyruvate (R04941, EC 4.4.1.13). Catalysed by cysteine-S-conjugate beta-lyase: NNO_1697.
- Selenohomocysteine => L-Selenomethionine. Selenohomocysteine + 5-Methyltetrahydropteroyltri-L-glutamate <=> L-Selenomethionine + Tetrahydropteroyltri-L-glutamate (R09365, EC 2.1.1.13, 2.1.1.14). Catalysed by 5-methyltetrahydrofolate--homocysteine methyltransferase: NNO_1545; 5-methyltetrahydropteroyltriglutamate--homocysteine methyltransferase: NNO_0814.
- L-Selenomethionine => Selenomethionyl-tRNA(Met). ATP + L-Selenomethionine + tRNA(Met) <=> AMP + Diphosphate + Selenomethionyl-tRNA(Met) (R04773, EC 6.1.1.10). Catalysed by methionyl-tRNA synthetase: NNO_1334.
- Selenite => Hydrogen selenide. Hydrogen selenide + 3 NADP+ + 3 H2O <=> Selenite + 3 NADPH + 5 H+ (R03596, EC 1.8.1.9). Catalysed by thioredoxin reductase (NADPH): NNO_0236, NNO_0526.
- Methylselenic acid => Methaneselenol. 2 NADPH + 2 H+ + Methylselenic acid <=> 2 NADP+ + 2 H2O + Methaneselenol (R09372, EC 1.8.1.9). Catalysed by thioredoxin reductase (NADPH): NNO_0236, NNO_0526.

Name of this pathway: Selenocompound metabolism - Hydrogenimonas sp. MAG
KEGG pathway hyo00450
Class: Metabolism > Metabolism of other amino acids
